One subsystem of EMBL GEMs Geodermatophilus pulveris DSM 46839, a genome-scale metabolic model of Geodermatophilus pulveris DSM 46839: 4 reactions and 4 genes.
The model file names no subsystems; reactions are grouped by the subsystem or pathway that their identifiers have in BiGG, VMH, KEGG or MetaCyc, so a group may be only a fragment of its pathway.

- H2O + 2-Methylprop-2-enoyl-CoA → (S)-3-Hydroxyisobutyryl-CoA in the cytosol. 3-hydroxyacyl-CoA dehydratase (3-hydroxyisobutyryl-CoA) (mitochondria) (EC 4.2.1.17), no gene assigned.
- H2O + Trans-2-Methylbut-2-enoyl-CoA ⇌ (S)-3-Hydroxy-2-methylbutyryl-CoA in the cytosol. 2 Methylprop 2 enoyl CoA  2 Methylbut 2 enoyl CoA (EC 4.2.1.17), encoded by WP_089304713.1 or WP_089306590.1.
- NAD+ + (S)-3-Hydroxy-2-methylbutyryl-CoA ⇌ H+ + NADH + 2-Methyl-3-acetoacetyl-CoA in the cytosol. 3 hydroxyacyl CoA dehydrogenase  2 Methylacetoacetyl CoA (EC 1.1.1.35), no gene assigned.
- CoA + 2-Methyl-3-acetoacetyl-CoA → Acetyl-CoA + Propanoyl-CoA in the cytosol. 2-Methylacetyl-CoA thiolase (EC 2.3.1.9), encoded by WP_089306339.1 or WP_089306954.1.

Genes: WP_089304713.1, WP_089306590.1, WP_089306339.1, WP_089306954.1

Subsystem: Valine, leucine and isoleucine degradation